Organism: Triticum dicoccoides

Inferred computationally, by protein orthology, from the curated rice pathway; names of forms and residue numbers follow that pathway's proteins.

Steps in order:

(1) Glutamate--cysteine ligase
Inputs: L-Cys + L-Glu + ATP
Outputs: gGluCys + Pi + ADP
Location: cytosol
Enzyme or catalyst: Homologues of glutamate--cysteine ligase (LOC_OS05G03820.1), glutamate-cysteine ligase activity (EC 6.3.2.2)
Where:
  L-Cys = L-cysteine zwitterion
  L-Glu = L-glutamate(1-)
  gGluCys = L-gamma-glutamyl-L-cysteinate(1-)
  Homologues of glutamate--cysteine ligase (LOC_OS05G03820.1) = any of TRIDC1AG009970, TRIDC1BG012860
Follows, from another pathway: 5-oxoprolinase (ATP-hydrolysing)
Next: step 2

(2) glutathione synthetase
Inputs: gGluCys + ATP + Gly
Outputs: GSH + Pi + ADP
Location: cytosol
Enzyme or catalyst: Glutathione synthase., glutathione synthase activity (EC 6.3.2.3)
Where:
  Gly = glycine zwitterion
  GSH = glutathionate(1-)
  Glutathione synthase. = any of Homologues of glutathione synthetase (LOC_OS12G34380.1), Homologues of glutathione synthetase (LOC_OS11G42350.1), Homologues of glutathione synthetase (LOC_OS12G16200.1)
  Homologues of glutathione synthetase (LOC_OS12G34380.1) = any of LOC119307919, LOC119300288
  Homologues of glutathione synthetase (LOC_OS11G42350.1) = any of TRIDC6BG025220, TRIDC6AG019230
  Homologues of glutathione synthetase (LOC_OS12G16200.1) = any of LOC119337085, TRIDC7AG061500

Genes (8): LOC119300288, LOC119307919, LOC119337085, TRIDC1AG009970, TRIDC1BG012860, TRIDC6AG019230, TRIDC6BG025220, TRIDC7AG061500

These steps make up the pathway: Glutathione biosynthesis
Plant Reactome R-TDI-1119483

Part of: Cofactor biosyntheses